Pathway: Protein export - Leptotrichia shahii
KEGG pathway lsz03060
Organism: Leptotrichia shahii (Prokaryotes > Bacteria > Fusobacteriota > Leptotrichia)
The steps and any description are KEGG's general ones. This genome's genes are matched to them by orthology.
Class: Genetic Information Processing > Folding, sorting and degradation

The protein export is the active transport of proteins from the cytoplasm to the exterior of the cell, or to the periplasmic compartment in Gram-negative bacteria. The sec dependent pathway is the general protein export system that transports newly synthesized proteins into or across the cell membrane. The translocation channel is formed from a conserved trimeric membrane protein complex, called the Sec61/SecY complex. The twin-arginine translocation (Tat) pathway is another protein transport system that transports folded proteins in bacteria, archaea, and chloroplasts. Many Tat systems comprise three functionally different membrane proteins, TatA, TatB, and TatC, but TatA and TatE seem to have overlapping functions, with TatA having by far the more important role.

Genes
  secY (JCM16776_0167): preprotein translocase subunit SecY [K03076]
  JCM16776_0267: preprotein translocase subunit SecE [K03073]
  secG (JCM16776_0201): preprotein translocase subunit SecG [K03075]
  secD (JCM16776_0432): protein-export membrane protein SecD [K03072]
  secF (JCM16776_0433): preprotein translocase subunit SecF [K03074]
  JCM16776_0121: preprotein translocase subunit YajC [K03210]
  JCM16776_1359: hypothetical protein [K03210]
  JCM16776_2005: hypothetical protein [K03217]
  secA (JCM16776_1389): preprotein translocase subunit SecA [K03070; EC 7.4.2.8]
  JCM16776_0043: signal recognition particle protein [K03106; EC 3.6.5.4]
  ftsY (JCM16776_1846): signal recognition particle-docking protein FtsY [K03110]
  JCM16776_1225: Sec-independent translocation protein MttA/Hcf106 [K03116]
  JCM16776_1226: Sec-independent protein translocase subunit TatC [K03118]
  JCM16776_0866: signal peptidase I [K03100; EC 3.4.21.89]
  JCM16776_1663: lipoprotein signal peptidase [K03101; EC 3.4.23.36]
